L-homocysteine biosynthesis in Pseudonocardia benzenivorans CB1190

Class: Amino-acid biosynthesis. Proteins placed by automatic annotation (unreviewed entries).

Sub-pathway: L-homocysteine from S-adenosyl-L-homocysteine
Step 1 of 1: adenosylhomocysteinase (EC 3.13.2.1). Genes: ahcY (Psed_5187, F4CRV7)
  S-adenosyl-L-homocysteine + H2O = L-homocysteine + adenosine [RHEA:21708]
